# External stimuli response > toxic compounds

Organism: Solanum lycopersicum
Source: MapMan bin assignment (PLAZA 5.0)

External stimuli response > toxic compounds > heavy metal (7):
MT4, LEMT1, LOC101257315, MT2, MTA, MT3, Solyc12g013830.2

External stimuli response > toxic compounds > arsenic (12):
LOC101262767, LOC101258631, LOC101262552, Solyc01g097140.4, LOC101256467, LOC101253845, Solyc12g044530.3, LOC101266732, LOC101247880, LOC101256964, ABCC6, Solyc09g072620.4

Identifier: 26.7
Parent bin: External stimuli response
Child terms with annotated genes: External stimuli response > toxic compounds > heavy metal (7); External stimuli response > toxic compounds > arsenic (12)
